Quorum sensing - Nitrosospira sp. NRS527
KEGG pathway niz02024
Organism: Nitrosospira sp. NRS527 (Prokaryotes > Bacteria > Betaproteobacteria > Nitrosospira)
Derived from the reference map by orthology, which does not show that the pathway is active here.
Class: Cellular Processes > Cellular community - prokaryotes

[Interactions and regulation (reference wiring, genes placed by orthology)]
- NNRS527_01201 [glrK] activates NNRS527_01203 [glrR] by phosphorylation.

[Genes]
- NNRS527_00403: RNA-binding protein Hfq [K03666]
- NNRS527_02562: Acyl-homoserine-lactone synthase [K13060; EC 2.3.1.184]
- NNRS527_02528: Anthranilate synthase component 1 [K01657; EC 4.1.3.27]
- NNRS527_00235: Anthranilate synthase component 2 [K01658; EC 4.1.3.27]
- NNRS527_01201: Sensor histidine kinase QseE [K07711; EC 2.7.13.3]
- NNRS527_01203: Transcriptional regulatory protein QseF [K07715]
- NNRS527_01481: Flagellar transcriptional regulator FlhD [K02403]
- NNRS527_01480: Flagellar transcriptional regulator FlhC [K02402]
- NNRS527_03146: Type IV secretion system protein VirB11 [K20527; EC 7.4.2.8]
- NNRS527_03145: hypothetical protein [K20528]
- NNRS527_03144: hypothetical protein [K20529]
- NNRS527_03143: hypothetical protein [K20530; EC 7.4.2.8]
- NNRS527_03140: hypothetical protein [K07344]
- NNRS527_03139: hypothetical protein [K20531]
- NNRS527_03138: hypothetical protein [K20532]
- NNRS527_00299: hypothetical protein [K20267]
- NNRS527_03136: hypothetical protein [K20533]
- NNRS527_00048: Long-chain-fatty-acid--CoA ligase FadD15 [K01897; EC 6.2.1.3]
- NNRS527_01705: Long-chain-fatty-acid--CoA ligase [K01897; EC 6.2.1.3]
- NNRS527_00006: Riboflavin biosynthesis protein RibD [K11752; EC 3.5.4.26, 1.1.1.193]
- NNRS527_00696: Outer membrane protein OprM [K18139]
- NNRS527_01633: Outer membrane protein OprM [K18139]
- NNRS527_02511: hypothetical protein [K02035]
- NNRS527_02510: Dipeptide transport system permease protein DppB [K02033]
- NNRS527_02509: hypothetical protein [K02034]
- NNRS527_02508: putative ABC transporter ATP-binding protein [K02031]
- NNRS527_03109: Membrane protein insertase YidC [K03217]
- NNRS527_00773: Protein translocase subunit SecE [K03073]
- NNRS527_01117: Protein-export membrane protein SecG [K03075]
- NNRS527_00807: Protein translocase subunit SecY [K03076]
- NNRS527_02615: Sec translocon accessory complex subunit YajC [K03210]
- NNRS527_02697: Protein translocase subunit SecA [K03070; EC 7.4.2.8]
- NNRS527_03069: Signal recognition particle receptor FtsY [K03110]
- NNRS527_01155: Protein-export protein SecB [K03071]
- NNRS527_02291: Signal recognition particle protein [K03106; EC 3.6.5.4]
- NNRS527_01426: hypothetical protein [K01114; EC 3.1.4.3]
